A KEGG organism pathway
Organism: Thermaerobacter composti (Prokaryotes > Bacteria > Clostridia > Thermaerobacter)
Derived from the reference map by orthology, which does not show that the pathway is active here.
Only part of this genome's gene assignments is listed here.

Genes:
- Q5761_00630: MraY family glycosyltransferase [K02851; EC 2.7.8.33, 2.7.8.35]

This pathway is O-Antigen repeat unit biosynthesis - Thermaerobacter composti.
KEGG pathway tcp00542
Class: Metabolism > Glycan biosynthesis and metabolism
